A KEGG organism pathway
Organism: Oleidesulfovibrio alaskensis (Prokaryotes > Bacteria > Thermodesulfobacteriota > Oleidesulfovibrio)
The steps and any description are KEGG's general ones. This genome's genes are matched to them by orthology.

## Reaction sequence 1
1. L-Aspartate => Iminoaspartate. L-Aspartate + Oxygen <=> Iminoaspartate + Hydrogen peroxide (R00481, EC 1.4.3.16). Catalysed by L-aspartate oxidase: Dde_1829.
2. Iminoaspartate => Quinolinate. Quinolinate + 2 H2O + Orthophosphate <=> Iminoaspartate + Glycerone phosphate (R04292, EC 2.5.1.72). Catalysed by quinolinate synthase: Dde_1830.
3. Quinolinate => Nicotinate D-ribonucleotide. Nicotinate D-ribonucleotide + Diphosphate + CO2 <=> Quinolinate + 5-Phospho-alpha-D-ribose 1-diphosphate (R03348, EC 2.4.2.19). Catalysed by nicotinate-nucleotide pyrophosphorylase (carboxylating): Dde_1831.
4. Nicotinate D-ribonucleotide <=> Deamino-NAD+. ATP + Nicotinate D-ribonucleotide <=> Diphosphate + Deamino-NAD+ (R03005, EC 2.7.7.18). Catalysed by nicotinate-nucleotide adenylyltransferase: Dde_1632.
5. Deamino-NAD+ => NAD+. ATP + Deamino-NAD+ + L-Glutamine + H2O <=> AMP + Diphosphate + NAD+ + L-Glutamate (R00257, EC 6.3.5.1). Catalysed by NAD+ synthase (glutamine-hydrolysing): Dde_2091.

## Further reactions
- Nicotinate D-ribonucleotide => Nicotinate D-ribonucleoside. Nicotinate D-ribonucleotide + H2O <=> Nicotinate D-ribonucleoside + Orthophosphate (R03346, EC 3.1.3.5). Catalysed by 5'-nucleotidase: Dde_0789; 5'/3'-nucleotidase: Dde_2340.
- Nicotinate D-ribonucleoside <=> Nicotinate. Nicotinate D-ribonucleoside + Orthophosphate <=> Nicotinate + alpha-D-Ribose 1-phosphate + H+ (R02295, EC 2.4.2.1). Catalysed by purine-nucleoside phosphorylase: Dde_1537.
- Deamino-NAD+ => Nicotinate D-ribonucleotide. Deamino-NAD+ + H2O <=> AMP + Nicotinate D-ribonucleotide (R03004, EC 3.6.1.9). Catalysed by nucleoside triphosphate diphosphatase: Dde_2453.
- NAD+ => Nicotinamide D-ribonucleotide. NAD+ + H2O <=> AMP + Nicotinamide D-ribonucleotide (R00103, EC 3.6.1.9). Catalysed by nucleoside triphosphate diphosphatase: Dde_2453.
- Nicotinamide D-ribonucleotide <=> NAD+. ATP + Nicotinamide D-ribonucleotide <=> Diphosphate + NAD+ (R00137, EC 2.7.7.18). Catalysed by nicotinate-nucleotide adenylyltransferase: Dde_1632.
- NAD+ => NADP+. ATP + NAD+ <=> ADP + NADP+ (R00104, EC 2.7.1.23). Catalysed by NAD+ kinase: Dde_2618.
- Nicotinamide D-ribonucleotide => Nicotinate D-ribonucleotide. Nicotinamide D-ribonucleotide + H2O <=> Nicotinate D-ribonucleotide + Ammonia (R02322, EC 3.5.1.42). Catalysed by nicotinamide-nucleotide amidase: Dde_1458.
- Nicotinamide D-ribonucleotide => Nicotinamide-beta-riboside. Nicotinamide D-ribonucleotide + H2O <=> Nicotinamide-beta-riboside + Orthophosphate (R02323, EC 3.1.3.5). Catalysed by 5'-nucleotidase: Dde_0789; 5'/3'-nucleotidase: Dde_2340.
- Nicotinamide-beta-riboside <=> Nicotinamide. Nicotinamide-beta-riboside + Orthophosphate <=> Nicotinamide + alpha-D-Ribose 1-phosphate (R02294, EC 2.4.2.1). Catalysed by purine-nucleoside phosphorylase: Dde_1537.

Name of this pathway: Nicotinate and nicotinamide metabolism - Oleidesulfovibrio alaskensis
KEGG pathway dde00760
Class: Metabolism > Metabolism of cofactors and vitamins

## Modules complete in this genome
- NAD biosynthesis, aspartate => quinolinate => NAD (M00115)
